Aspergillus filifera CBS 114510 v1.0 (Aspfili1)
===============================================

Carbohydrate-active enzymes of this genome, by CAZy family (JGI protein ids).
Taxonomy ID: 447248
Lineage: cellular organisms; Eukaryota; Opisthokonta; Fungi; Dikarya; Ascomycota; saccharomyceta; Pezizomycotina; leotiomyceta; Eurotiomycetes; Eurotiomycetidae; Eurotiales; Aspergillaceae; Aspergillus; Aspergillus subgen. Nidulantes
PMID: 39897699
Glycoside Hydrolases (GH) in 275 proteins; GlycosylTransferases (GT) in 103 proteins; Polysaccharide Lyases (PL) in 24 proteins; Carbohydrate Esterases (CE) in 30 proteins; Auxiliary Activitys (AA) in 62 proteins; Carbohydrate-Binding Modules (CBM) in 64 proteins

GH1
  171188
  203470
  190413
GH2
  200528
  189730
  185579
  202114
  185774
  204786
  202305
  65277
  202307
  140544
GH3
  187082
  200167
  183725
  203614
  204099
  203419
  190198
  204596
  205368
  10402
  189260
  200793
  204606
  190564
  89209
  205245
  200716
  200785
  69913
  203669
  87440
  67230
GH5
  134315
  154686
  21640
  203250
  199402
  200621
  201521
  202025
  202883
  174942
  190609
  190085
  204796
  183581
  204410
GH6
  185514
GH7
  202010
  86051
GH7+CBM1
  189473
GH10
  192850
GH10+CBM1
  204585
GH11
  204031
  183716
GH12
  194601
GH13
  205667
  176766
  45755
  179335
  190652
  182122
GH13+CBM20
  190371
GH13+GH133
  188767
GH13+GT5
  201834
  103086
  108626
GH15+CBM20
  204586
  195191
GH16
  203043
  174382
  154330
  158501
  124846
  202798
  194057
  202783
  182622
  163212
  159277
  199538
  190298
  83320
  199816
GH17
  112021
  24131
  165291
  31879
  196844
GH18
  205580
  190449
  169837
  24785
  186264
  196377
  157657
  181292
  104378
GH18+CBM18+GH18
  188289
GH20
  155471
  202961
GH25
  172740
  187275
GH27
  196052
  193256
GH27+CBMnc
  202570
GH28
  11768
  181899
  116487
  204395
  199562
  172044
  188752
  202535
GH28+GH78
  200783
GH31
  205000
  201991
  205425
  165064
  158101
  80684
  203116
  176768
  205433
GH32
  203671
  178472
  183448
GH33
  201769
GH35
  182009
  205340
  194027
  176974
  197882
GH36
  183871
  205394
  203708
  201870
GH37
  165970
GH38
  166411
GH39
  183147
GH43
  194017
  7300
  180200
  186544
  189021
  184405
  192404
  177159
  200143
  180982
  195565
  160776
GH43+CBM35
  159624
  185642
  60702
GH43+CBM6
  183812
GH43+CBM91
  201529
  202383
  188619
  154684
GH43+CBMnc
  192208
GH45
  184527
GH47
  112158
  204916
  174859
  105831
  157456
  163585
GH51
  201444
  122594
GH53
  181095
GH54+CBM42
  195978
GH55
  181221
  202827
  186673
  163584
GH55+CBM50
  203064
GH62
  194723
GH63
  131030
GH65+CBMnc
  28684
GH67
  198343
GH71
  196372
  204761
  189416
  157149
  198920
GH71+CBM24+CBM24
  97497
GH71+CBM24+CBM24+CBM24
  189756
GH72
  177860
  156646
GH72+CBM43
  155187
  116891
  112068
GH74
  191681
GH75
  183866
  200550
GH76
  185682
  171338
  199005
  202111
GH78
  202571
  183523
  202880
  188324
  202769
  194209
  183280
GH79
  183048
GH79+CBMnc+GH78
  204185
GH81
  194583
GH88
  190694
  201608
  182583
GH92
  100510
  187858
  191482
  203140
  187167
GH93
  116337
  192824
GH95
  204201
  201395
  185889
GH95+GH1
  201490
GH105
  170249
  118440
  204504
GH114
  176896
  201875
GH115
  186134
  198406
  202327
GH125
  187587
GH127
  188801
  193836
GH128
  160875
GH131
  179747
  179748
GH132
  156937
  167650
GH135
  97241
GH135+GH135
  199926
GH142
  204653
GH154
  157404
  190560
  201607
GHnc
  65495
  157526
  186077
  56484
  201892
  203797
  192867
GHnc+CBM50
  159902
GT1
  23192
  157408
  200626
  201008
  167847
  28562
  201867
  198159
  172812
  191926
GT2
  189828
  193280
  189549
  165109
  157977
  189091
  204724
  151948
  196171
  180130
  75347
  99292
  164735
  20044
  180672
GT3
  59952
GT4
  190664
  205473
  59002
  187958
  162283
  202930
GT8
  166283
  196775
  200756
  165517
  204265
GT15
  200265
  127364
  178431
GT20
  40636
  161669
  179676
  176293
GT21
  98032
GT22
  191403
  195637
  105288
  204317
GT24
  204847
GT25
  189491
GT31
  176772
  162829
  176476
GT32
  167083
  86565
  164195
  202713
  161024
  191896
GT33
  23815
GT34
  200360
  179790
GT35
  189769
GT39
  186216
  143796
  184665
GT41
  192234
GT48
  160219
GT50
  161609
GT57
  129975
  157680
GT58
  100192
GT59
  191887
GT62
  196479
  191153
  158351
GT66
  36308
GT69
  195924
  191227
GT71
  63324
  155798
  186774
  165069
GT76
  150302
GT90
  158060
GT90+GT8
  194860
GTnc
  203491
  196777
  176735
  185960
  11617
  196057
  167081
  169790
  74604
  189410
  167597
  84647
PL1
  204414
  181185
  189884
  159279
  189898
  117829
  188272
  195246
  111265
  188957
  205009
PL3
  190370
  192446
  1099
  201442
  202379
PL4
  123916
  182457
  142669
  189476
PL9
  201438
PL11
  202558
PL26
  171082
PL27
  185660
CE1
  200051
  181785
CE3
  186242
CE4
  203752
  44683
  51353
  158621
  205154
CE5
  205035
  202774
  17776
  46180
  197870
CE8
  181209
CE9
  166097
CE12
  204823
  3507
  197869
CE16
  203799
  77458
  180465
  52370
  203897
CEnc
  190666
  166532
  183261
  202574
  192487
AA1
  198742
  183913
  202902
  38139
  200465
  204798
  203709
  196088
  95173
  201843
AA2
  184068
  198535
AA3
  198245
  160027
  201274
  197614
  166098
  158376
  205059
  197092
  205199
  202856
  120319
  203051
  177545
  183750
  156146
  202247
  167979
  186895
  166465
  183269
  172644
  187395
  186899
  156622
  203001
AA4
  200613
  179889
  192905
AA6
  172361
  156017
AA8
  202328
AA8+AA3
  205635
AA9
  171530
  179277
  175691
  157049
  71376
  203045
  184434
  196675
AA9+CBM1
  140292
  157146
  202303
AA11
  16550
  28847
AA13+CBM20
  203971
AA16
  195245
  143143
CBM1+GH5
  201939
CBM18
  190731
  177628
CBM18+CBM18
  189685
CBM18+CBM18+CBM18+GH18
  187912
CBM18+CBM18+GH18+CBM50
  204575
CBM18+CE4+CBM18
  65226
CBM18+GH16
  159824
CBM18+GH18
  204020
  190616
  190102
  193734
  162531
  202981
CBM21
  182534
CBM32+AA5
  168991
CBM48
  179818
  172791
CBM48+GH13
  171676
CBM50+CBM50
  22984
  179908
  201055
CBM50+CBM50+CBM18
  183159
CBM50+CBM50+CBM18+GH18
  192585
CBM50+CBM50+CBM50+CBM50
  190116
  178190
CBM50+CBM50+CBM50+CBM50+CBM50+CBM50
  159861
CBM50+GH55
  202537
  162533
CBM63
  110226
CBM87+CE18
  173556